# RNA degradation - Drosophila sechellia
KEGG pathway dse03018
Organism: Drosophila sechellia (Eukaryotes > Animals > Insects > Diptera)
Genes are placed on KEGG's reference pathway by orthology. The organism may not use every step.
Class: Genetic Information Processing > Folding, sorting and degradation

The correct processing, quality control and turnover of cellular RNA molecules are critical to many aspects in the expression of genetic information. In eukaryotes, two major pathways of mRNA decay exist and both pathways are initiated by poly(A) shortening of the mRNA. In the 5' to 3' pathway, this is followed by decapping which then permits the 5' to 3' exonucleolytic degradation of transcripts. In the 3' to 5' pathway, the exosome, a large multisubunit complex, plays a key role. The exosome exists in archaeal cells, too. In bacteria, endoribonuclease E, a key enzyme involved in RNA decay and processing, organizes a protein complex called degradosome. RNase E or R interacts with the phosphate-dependent exoribonuclease polynucleotide phosphorylase, DEAD-box helicases, and additional factors in the RNA-degrading complex.

Interactions and regulation (reference wiring, genes placed by orthology)
  PAN2 binds PAN3.
  pAbp binds Tob.
  pAbp activates PAN3 by binding.
  pAbp activates Pop2.

Genes
  Dcps (6614022): m7GpppX diphosphatase [K12584; EC 3.6.1.59]
  Csl4 (6612126): exosome complex component CSL4 [K07573]
  Rrp4 (6615737): exosome complex component RRP4 [K03679]
  Rrp40 (6617400): exosome complex component RRP40 [K03681]
  Mtr3 (6619418): exosome complex component MTR3 [K12587]
  Rrp42 (116800349): exosome complex exonuclease RRP42 [K12589]
  Ski6 (6617822): exosome complex component RRP41 [K11600]
  Rrp46 (6606950): exosome complex component RRP46 [K12590]
  Rrp45 (6617994): exosome complex component RRP45 isoform X1 [K03678]
  Dis3 (6607728): exosome complex exonuclease RRP44 [K12585; EC 3.1.13.-]
  Rrp6 (6606344): exosome component 10 [K12591; EC 3.1.13.-]
  Rrp47 (6620014): nuclear nucleic acid-binding protein C1D [K12592]
  6621043: uncharacterized protein LOC6621043 [K12592]
  Mpp6 (6618247): M-phase phosphoprotein 6 [K12593]
  Trf4-2 (6607838): inactive non-canonical poly(A) RNA polymerase protein Trf4-2 [K03514; EC 2.7.7.19]
  Trf4-1 (6619829): non-canonical poly(A) RNA polymerase protein Trf4-1 [K03514; EC 2.7.7.19]
  Mtr4 (6611391): exosome RNA helicase MTR4 [K12598; EC 5.6.2.6]
  tst (6607627): helicase SKI2W [K12599; EC 5.6.2.6]
  6608295: tetratricopeptide repeat protein 37 [K12600]
  6607008: WD repeat-containing protein 61 [K12602]
  twin (116801484): CCR4-NOT transcription complex subunit 6 isoform X1 [K12603; EC 3.1.13.4]
  Not1 (6608368): CCR4-NOT transcription complex subunit 1 isoform X2 [K12604]
  6611353: uncharacterized protein LOC6611353 [K12605]
  Rga (6613985): regulator of gene activity isoform X2 [K12605]
  Not3 (6619118): CCR4-NOT transcription complex subunit 3 isoform X2 [K12580]
  Cnot4 (116800373): uncharacterized protein LOC116800373 isoform X1 [K10643; EC 2.3.2.27]
  Pop2 (6605387): CCR4-NOT transcription complex subunit 7 isoform X1 [K12581]
  Rcd-1r (6611778): CCR4-NOT transcription complex subunit 9 [K12606]
  Rcd-1 (6615027): CCR4-NOT transcription complex subunit 9 [K12606]
  Not10 (6606639): CCR4-NOT transcription complex subunit 10 [K12607]
  Rhau (6618190): ATP-dependent DNA/RNA helicase DHX36 [K14442; EC 5.6.2.6]
  Tob (6620215): protein Tob2 isoform X1 [K14443]
  pAbp (6609737): polyadenylate-binding protein [K13126]
  PAN2 (6608257): PAN2-PAN3 deadenylation complex catalytic subunit PAN2 isoform X1 [K12571; EC 3.1.13.4]
  PAN3 (6610550): PAN2-PAN3 deadenylation complex subunit PAN3 isoform X1 [K12572]
  DCP1 (6615796): mRNA-decapping enzyme 1B [K12611; EC 3.-.-.-]
  DCP2 (6605829): uncharacterized protein LOC6605829 isoform X2 [K12613; EC 3.6.1.62]
  me31B (6611936): ATP-dependent RNA helicase me31b [K12614; EC 5.6.2.7]
  Edc3 (6606099): enhancer of mRNA-decapping protein 3 [K12615]
  Ge-1 (6612119): enhancer of mRNA-decapping protein 4 homolog [K12616]
  Patr-1 (6616804): protein PAT1 homolog 1 [K12617]
  pcm (6614992): 5'-3' exoribonuclease 1 [K12618; EC 3.1.13.-]
  Rat1 (6611458): 5'-3' exoribonuclease 2 homolog [K12619; EC 3.1.13.-]
  LSm1 (6615321): U6 snRNA-associated Sm-like protein LSm1 [K12620]
  6605428: U6 snRNA-associated Sm-like protein LSm2 [K12621]
  LSm3 (116801434): U6 snRNA-associated Sm-like protein LSm3 [K12622]
  6611989: U6 snRNA-associated Sm-like protein LSm4 [K12623]
  6610965: U6 snRNA-associated Sm-like protein LSm5 [K12624]
  6615275: U6 snRNA-associated Sm-like protein LSm6 [K12625]
  LSm7 (6614420): U6 snRNA-associated Sm-like protein LSm7 [K12626]
  6610398: U6 snRNA-associated Sm-like protein LSm8 [K12627]
  Eno (6617399): enolase [K01689; EC 4.2.1.11]
  PNPase (6612983): polyribonucleotide nucleotidyltransferase 1, mitochondrial [K00962; EC 2.7.7.8]
  Pfk (6608464): ATP-dependent 6-phosphofructokinase isoform X6 [K00850; EC 2.7.1.11]
  Hsc70-5 (6609116): heat shock 70 kDa protein cognate 5 [K04043]
  Hsp60A (116802334): heat shock protein 60A [K04077; EC 5.6.1.7]
  Hsp60C (6613510): 60 kDa heat shock protein homolog 2, mitochondrial [K04077; EC 5.6.1.7]
  Hsp60B (6617288): 60 kDa heat shock protein homolog 1, mitochondrial [K04077; EC 5.6.1.7]
  Hsp60D (6617874): heat shock protein 60A [K04077; EC 5.6.1.7]
